Organism: Botryotinia calthae. Proteins placed by automatic annotation (unreviewed entries).

Sub-pathway: S-adenosyl-L-methionine from L-methionine
Step 1 of 1: methionine adenosyltransferase (EC 2.5.1.6). Genes: BOTCAL_0173g00030 (A0A4Y8D1K9)
  L-methionine + ATP + H2O = S-adenosyl-L-methionine + phosphate + diphosphate [RHEA:21080]

Not placed at a step:
Other members. Genes: BOTCAL_0001g00540 (A0A4Y8DKC1)

Pathway: S-adenosyl-L-methionine biosynthesis (amino-acid biosynthesis) in Botryotinia calthae.
